Glycosylphosphatidylinositol-anchor biosynthesis in Plasmodium cynomolgi strain B

Class: Glycolipid biosynthesis. Proteins placed by automatic annotation (unreviewed entries).

Other members. Genes: PCYB_071880 (K6UCZ0), PCYB_131960 (K6UEG7), PCYB_093500 (K6UW59), PCYB_094690 (K6UWD5), PCYB_147180 (K6V231), PCYB_123180 (K6VER2), PCYB_147300 (K6VIT5)
